Exopolysaccharide biosynthesis - Citrobacter braakii
KEGG pathway cbra00543
Organism: Citrobacter braakii (Prokaryotes > Bacteria > Enterobacteria > Citrobacter)
Genes are placed on KEGG's reference pathway by orthology. The organism may not use every step.
Class: Metabolism > Glycan biosynthesis and metabolism

[Genes]
- A6J81_00830: undecaprenyl-phosphate glucose phosphotransferase [K03606; EC 2.7.8.31]
- wcaI (A6J81_00815): colanic acid biosynthesis glycosyltransferase WcaI [K03208]
- wcaF (A6J81_00795): colanic acid biosynthesis acetyltransferase WcaF [K03818; EC 2.3.1.-]
- wcaE (A6J81_00790): colanic acid biosynthesis glycosyltransferase WcaE [K13683; EC 2.4.-.-]
- wcaC (A6J81_00780): colanic acid biosynthesis glycosyltransferase WcaC [K13684; EC 2.4.-.-]
- A6J81_00775: colanic acid biosynthesis acetyltransferase WcaB [K03819; EC 2.3.1.-]
- A6J81_00770: colanic acid biosynthesis glycosyltransferase WcaA [K25875]
- wcaL (A6J81_00845): colanic acid biosynthesis glycosyltransferase WcaL [K16703; EC 2.4.-.-]
- wcaK (A6J81_00840): colanic acid biosynthesis pyruvyl transferase WcaK [K16710]
- A6J81_16865: UDP-N-acetylglucosamine--undecaprenyl-phosphate N-acetylglucosaminephosphotransferase [K02851; EC 2.7.8.33, 2.7.8.35]
- A6J81_16810: lipopolysaccharide N-acetylmannosaminouronosyltransferase [K02852; EC 2.4.1.180]
- A6J81_16820: TDP-N-acetylfucosamine:lipid II N-acetylfucosaminyltransferase [K12582; EC 2.4.1.325]
- A6J81_21720: poly-beta-1,6 N-acetyl-D-glucosamine synthase [K11936; EC 2.4.1.-]
- pgaD (A6J81_21725): poly-beta-1,6-N-acetyl-D-glucosamine biosynthesis protein PgaD [K11937]
- A6J81_17905: serine O-acetyltransferase [K00640; EC 2.3.1.30]
